Phospholipid metabolism in Kingella potus

Class: Lipid metabolism. Proteins placed by automatic annotation (unreviewed entries).

Member: acyl phosphate:glycerol-3-phosphate acyltransferase (EC 2.3.1.275). Genes: plsY (NCTC13336_01511, A0A377R2V3)
  an acyl phosphate + sn-glycerol 3-phosphate = a 1-acyl-sn-glycero-3-phosphate + phosphate [RHEA:34075]
Member: phosphate acyltransferase (EC 2.3.1.274). Genes: plsX (NCTC13336_00895, A0A377QZK4)
  a fatty acyl-[ACP] + phosphate = an acyl phosphate + holo-[ACP] [RHEA:42292]
